Selenocompound metabolism - Thermococcus celer
KEGG pathway tce00450
Organism: Thermococcus celer (Prokaryotes > Archaea > Methanobacteriota > Thermococcus)
Projected from a reference pathway through KEGG orthologs, so not all of it need apply to this organism.
Only part of this genome's gene assignments is listed here.
Class: Metabolism > Metabolism of other amino acids

## Reactions
- L-Selenocysteine => L-Alanine + Hydrogen selenide. L-Selenocysteine + Reduced acceptor <=> Hydrogen selenide + L-Alanine + Acceptor (R03599, EC 4.4.1.16). Catalysed by cysteine desulfurase / selenocysteine lyase: A3L02_00445.
- Selenate => Adenylyl selenate. ATP + Selenate <=> Diphosphate + Adenylyl selenate (R04929, EC 2.7.7.4). Catalysed by sulfate adenylyltransferase: A3L02_01705.
- L-Selenomethionine => Selenomethionyl-tRNA(Met). ATP + L-Selenomethionine + tRNA(Met) <=> AMP + Diphosphate + Selenomethionyl-tRNA(Met) (R04773, EC 6.1.1.10). Catalysed by methionyl-tRNA synthetase: A3L02_02175.
- Selenite => Hydrogen selenide. Hydrogen selenide + 3 NADP+ + 3 H2O <=> Selenite + 3 NADPH + 5 H+ (R03596, EC 1.8.1.9). Catalysed by thioredoxin reductase (NADPH): A3L02_07850.
- Methylselenic acid => Methaneselenol. 2 NADPH + 2 H+ + Methylselenic acid <=> 2 NADP+ + 2 H2O + Methaneselenol (R09372, EC 1.8.1.9). Catalysed by thioredoxin reductase (NADPH): A3L02_07850.
